Valine, leucine and isoleucine degradation in Elizabethkingia occulta
Subsystem of 1867263.3 (emmamglass/ProbioticsAndWomensHealth), a genome-scale metabolic model of Elizabethkingia occulta. It holds 20 reactions and 23 genes.
The model file names no subsystems; reactions are grouped by the subsystem or pathway that their identifiers have in BiGG, VMH, KEGG or MetaCyc, so a group may be only a fragment of its pathway.
Gene identifiers with a prefix, such as elz:FCS00_15815, appear to be sequence matches in KEGG and can belong to other species.

1. Methylmalonyl-Coa Epimerase, EC 5.1.99.1
   L-methylmalonyl-CoA <=> D-methylmalonyl-CoA  (cytosol)
   Genes: elz:FCS00_15815

2. Valine Transaminase, EC 2.6.1.42, 2.6.1.6
   L-Valine + 2-Oxoglutarate <=> L-Glutamate + 3-Methyl-2-oxobutanoate  (cytosol)
   Genes: tmar:MARIT_1303 or eao:BD94_2046

3. Isoleucine Transaminase, EC 2.6.1.42
   L-Isoleucine + 2-Oxoglutarate <=> L-Glutamate + 3MOP  (cytosol)
   Genes: tmar:MARIT_1303 or eao:BD94_2046

4. BRANCHED-CHAINAMINOTRANSFERLEU-RXN, EC 2.6.1.42, 2.6.1.6, 2.6.1.67
   L-Leucine + 2-Oxoglutarate <=> L-Glutamate + 4MOP  (cytosol)
   Genes: tmar:MARIT_1303 or eao:BD94_2046

5. 3-methyl-2-oxobutanoate dehydrogenase, 4-Methyl-2-oxopentanoate transforming, EC 1.2.4.4
   4MOP + TPP + H+ <=> 3-Methyl-1-hydroxybutyl-TPP + CO2  (cytosol)
   Genes: ego:BBD34_02860 or stq:Spith_2022 or sta:STHERM_c19760 or rag:B739_1688

6. 3-methyl-2-oxobutanoate dehydrogenase, 3-Methyl-2-oxopentanoate transforming, EC 1.2.4.4
   3MOP + TPP + H+ <=> 2-Methyl-1-hydroxybutyl-TPP + CO2  (cytosol)
   Genes: ego:BBD34_02860 or stq:Spith_2022 or sta:STHERM_c19760 or rag:B739_1688

7. 3-methyl-2-oxobutanoate dehydrogenase, EC 1.2.4.4
   TPP + H+ + 3-Methyl-2-oxobutanoate <=> CO2 + 2-Methyl-1-hydroxypropyl-TPP  (cytosol)
   Genes: ego:BBD34_02860 or stq:Spith_2022 or sta:STHERM_c19760 or rag:B739_1688

8. 3-methyl-2-oxobutanoate dehydrogenase, 2-Methyl-1-hydroxypropyl-ThPP transforming, EC 1.2.4.4
   2-Methyl-1-hydroxypropyl-TPP + Lipoamide <=> TPP + S-(2-Methylpropionyl)-dihydrolipoamide  (cytosol)
   Genes: ego:BBD34_02860 or stq:Spith_2022 or sta:STHERM_c19760 or rag:B739_1688

9. (R)-Methylmalonyl-Coa Coa-Carbonylmutase, EC 5.4.99.2
   L-methylmalonyl-CoA <=> Succinyl-CoA  (cytosol)
   Genes: ego:BBD34_00320 or ego:BBD34_08590 or pfla:Pflav_041560

10. 3-Hydroxy-2-methylpropanoate:NAD+ oxidoreductase, EC 1.1.1.31, 1.1.1.35
   (2R)-3-hydroxy-2-methylpropanoate + NAD <=> (2S)-2-methyl-3-oxopropanoate + NADH + H+  (cytosol)
   Genes: agg:C1N71_08175 or ego:BBD34_04410 or ngv:CDO52_07320 or ego:BBD34_13335 or tbi:Tbis_2099

11. Methylmalonate-Semialdehyde Dehydrogenase (Acylating), EC 1.2.1.27
   NAD + CoA + (2S)-2-methyl-3-oxopropanoate <=> NADH + CO2 + Propionyl-CoA  (cytosol)
   Genes: ego:BBD34_04425

12. Acetyl-Coa C-Acyltransferase, EC 2.3.1.16, 2.3.1.9
   2-Methylacetoacetyl-CoA + CoA <=> Acetyl-CoA + Propionyl-CoA  (cytosol)
   Genes: ego:BBD34_06670 or eao:BD94_2230

13. (S)-3-Hydroxyisobutyryl-CoA hydro-lyase, EC 4.2.1.17
   Methacrylyl-CoA + H2O <=> (S)-3-Hydroxyisobutyryl-CoA  (cytosol)
   Genes: anx:ACH33_09500 or ngv:CDO52_07320

14. Unsaturated Acyl-Coa Hydratase, EC 4.2.1.17
   2-methyl-3-hydroxy-butyryl-CoA <=> Tiglyl-CoA + H2O  (cytosol)
   Genes: anx:ACH33_09500 or ngv:CDO52_07320

15. Methylglutaconyl-Coa Hydratase, EC 4.2.1.18
   HMG-CoA <=> 3-Methylglutaconyl-CoA + H2O  (cytosol)
   Genes: ego:BBD34_06640

16. (2S,3S)-3-hydroxy-2-methylbutanoyl-CoA:NAD+ oxidoreductase, EC 1.1.1.178, 1.1.1.35
   NAD + 2-methyl-3-hydroxy-butyryl-CoA <=> NADH + H+ + 2-Methylacetoacetyl-CoA  (cytosol)
   Genes: ngv:CDO52_07320 or ego:BBD34_13335

17. (S)-Methylmalonate semialdehyde:NAD+ oxidoreductase, EC 1.2.1.3
   H2O + NAD + 3-Oxo-2-methylpropanoate <=> Methylmalonate + NADH + 2 H+  (cytosol)
   Genes: elb:VO54_00618

18. Isovaleryl-Coa Dehydrogenase, EC 1.3.8.4, 1.3.99.10, 1.3.99.3
   Isovaleryl-CoA + FAD <=> FADH2 + Dimethylacryloyl-CoA  (cytosol)
   Genes: sht:KO02_16130

19. Enoyl-Coa Hydratase, 3-Hydroxyisovaleryl-Coa Forming, EC 4.2.1.17
   Dimethylacryloyl-CoA + H2O <=> 3-Hydroxyisovaleryl-CoA  (cytosol)
   Genes: anx:ACH33_09500 or ngv:CDO52_07320

20. Beta-Methylcrotonyl-Coa Carboxylase, EC 6.4.1.4
   ATP + H2CO3 + Dimethylacryloyl-CoA => ADP + Phosphate + H+ + 3-Methylglutaconyl-CoA  (cytosol)
   Genes: egm:AYC65_15475

Genes: elz:FCS00_15815, ego:BBD34_02860, stq:Spith_2022, sta:STHERM_c19760, rag:B739_1688, tmar:MARIT_1303, eao:BD94_2046, ego:BBD34_00320, ego:BBD34_08590, pfla:Pflav_041560, agg:C1N71_08175, ego:BBD34_04410, ngv:CDO52_07320, ego:BBD34_13335, tbi:Tbis_2099, ego:BBD34_04425, anx:ACH33_09500, ego:BBD34_06640, ego:BBD34_06670, eao:BD94_2230, egm:AYC65_15475, elb:VO54_00618, sht:KO02_16130